# Biosynthesis of unsaturated fatty acids - Marivirga salinarum
KEGG pathway msaa01040
Organism: Marivirga salinarum (Prokaryotes > Bacteria > Bacteroidota > Marivirga)
Genes are placed on KEGG's reference pathway by orthology. The organism may not use every step.
Only part of this genome's gene assignments is listed here.
Class: Metabolism > Lipid metabolism

## Reactions
* Palmitoyl-CoA => Hexadecanoic acid. Palmitoyl-CoA + H2O <=> CoA + Hexadecanoic acid (R01274, EC 3.1.2.2, 3.1.2.-). Catalysed by acyl-CoA thioesterase I: QYS49_04075.
